Pathway: Nicotinate and nicotinamide metabolism - Mucilaginibacter rubeus
KEGG pathway mrub00760
Organism: Mucilaginibacter rubeus (Prokaryotes > Bacteria > Bacteroidota > Mucilaginibacter)
Derived from the reference map by orthology, which does not show that the pathway is active here.
Class: Metabolism > Metabolism of cofactors and vitamins

[NAD biosynthesis, aspartate => quinolinate => NAD (module M00115, complete in this genome)]
Step 1: L-Aspartate => Iminoaspartate. L-Aspartate + Oxygen <=> Iminoaspartate + Hydrogen peroxide (R00481, EC 1.4.3.16). Catalysed by L-aspartate oxidase: nadB (DEO27_025450).
Step 2: Iminoaspartate => Quinolinate. Quinolinate + 2 H2O + Orthophosphate <=> Iminoaspartate + Glycerone phosphate (R04292, EC 2.5.1.72). Catalysed by quinolinate synthase: nadA (DEO27_025455).
Step 3: Quinolinate => Nicotinate D-ribonucleotide. Nicotinate D-ribonucleotide + Diphosphate + CO2 <=> Quinolinate + 5-Phospho-alpha-D-ribose 1-diphosphate (R03348, EC 2.4.2.19). Catalysed by nicotinate-nucleotide pyrophosphorylase (carboxylating): nadC (DEO27_018260).
Step 4: Nicotinate D-ribonucleotide <=> Deamino-NAD+. ATP + Nicotinate D-ribonucleotide <=> Diphosphate + Deamino-NAD+ (R03005, EC 2.7.7.1, 2.7.7.18). Catalysed by nicotinate-nucleotide adenylyltransferase: DEO27_026540; bifunctional NMN adenylyltransferase/nudix hydrolase: DEO27_004610.
Step 5: Deamino-NAD+ => NAD+. ATP + Deamino-NAD+ + L-Glutamine + H2O <=> AMP + Diphosphate + NAD+ + L-Glutamate (R00257, EC 6.3.5.1). Catalysed by NAD+ synthase (glutamine-hydrolysing): DEO27_021965.

[Further reactions]
- Nicotinate D-ribonucleotide => Nicotinate D-ribonucleoside. Nicotinate D-ribonucleotide + H2O <=> Nicotinate D-ribonucleoside + Orthophosphate (R03346, EC 3.1.3.5). Catalysed by 5'-nucleotidase: DEO27_001405; 5'-nucleotidase: DEO27_010090; 5'/3'-nucleotidase: surE (DEO27_023455).
- Nicotinate D-ribonucleoside <=> Nicotinate. Nicotinate D-ribonucleoside + Orthophosphate <=> Nicotinate + alpha-D-Ribose 1-phosphate + H+ (R02295, EC 2.4.2.1). Catalysed by purine-nucleoside phosphorylase: DEO27_030190.
- Nicotinamide D-ribonucleotide <=> NAD+. ATP + Nicotinamide D-ribonucleotide <=> Diphosphate + NAD+ (R00137, EC 2.7.7.1, 2.7.7.18). Catalysed by nicotinate-nucleotide adenylyltransferase: DEO27_026540; bifunctional NMN adenylyltransferase/nudix hydrolase: DEO27_004610.
- NAD+ => NADP+. ATP + NAD+ <=> ADP + NADP+ (R00104, EC 2.7.1.23). Catalysed by NAD+ kinase: DEO27_018430.
- NAD+ => Nicotinamide. NAD+ + Histone N6-acetyl-L-lysine + H2O <=> Nicotinamide + Histone-L-lysine + O-Acetyl-ADP-ribose + H+ (R10633, EC 2.3.1.286). Catalysed by NAD-dependent protein deacetylase/lipoamidase: DEO27_009875.
- NAD+ => Nicotinamide. NAD+ + Protein N6-acetyl-L-lysine + H2O <=> Nicotinamide + Protein lysine + O-Acetyl-ADP-ribose + H+ (R10634, EC 2.3.1.286). Catalysed by NAD-dependent protein deacetylase/lipoamidase: DEO27_009875.
- Nicotinamide D-ribonucleotide <=> Nicotinamide. Nicotinamide D-ribonucleotide + Diphosphate <=> Nicotinamide + 5-Phospho-alpha-D-ribose 1-diphosphate (R01271, EC 2.4.2.12). Catalysed by nicotinamide phosphoribosyltransferase: DEO27_004605.
- Nicotinamide D-ribonucleotide => Nicotinamide-beta-riboside. Nicotinamide D-ribonucleotide + H2O <=> Nicotinamide-beta-riboside + Orthophosphate (R02323, EC 3.1.3.5). Catalysed by 5'-nucleotidase: DEO27_001405; 5'-nucleotidase: DEO27_010090; 5'/3'-nucleotidase: surE.
- Nicotinamide-beta-riboside <=> Nicotinamide. Nicotinamide-beta-riboside + Orthophosphate <=> Nicotinamide + alpha-D-Ribose 1-phosphate (R02294, EC 2.4.2.1). Catalysed by purine-nucleoside phosphorylase: DEO27_030190.

[Modules complete in this genome]
- NAD biosynthesis, aspartate => quinolinate => NAD (M00115)
